# NOP56
Organism: Homo sapiens
Evidence: text mining, prediction, high-throughput screens or automatic expansion of pathway diagrams; not curated as such by hand
Identifier: O00567
Protein name: Nucleolar protein 56

Text-mined or predicted regulation:
- CSNK2A2 (Casein kinase II subunit alpha') acts on NOP56 [NetworKIN; PMID 17570479]
- Transcription factors without a cited paper, each regulates transcription of NOP56: CTCF, ETS1, FOS [PAZAR, DoRothEA confidence D]; E2F4 [ARACNe-GTEx, PAZAR, DoRothEA confidence D]; EP300, JUND, TAF1 [ENCODE-proximal]; SMAD5 [ReMap, DoRothEA confidence D]
- Phosphorylation at Ser513 by CSNK2A2 [KEA; PMID 17570479]